MapMan bin: RNA processing > RNA 3'-end processing > mRNA polyadenylation > Cleavage Factor I (CF-Im) complex > component CPFS5/CFIm25
Species: Tripterygium wilfordii
Database: MapMan bin assignment (PLAZA 5.0)
Identifier: 16.3.1.4.1
Parent bin: RNA processing > RNA 3'-end processing > mRNA polyadenylation > Cleavage Factor I (CF-Im) complex

Genes assigned to this bin (5):
TWI14G0962, TWI14G1016, TWI23G0957, TWI34G1491, TWI39G0052
